L-kynurenine degradation in Janthinobacterium tructae

Class: Amino-acid degradation. Proteins placed by automatic annotation (unreviewed entries).

Sub-pathway: L-alanine and anthranilate from L-kynurenine
Step 1 of 1: kynureninase (EC 3.7.1.3). Genes: kynU (FJQ89_27465, A0A4Y6RL41)
  L-kynurenine + H2O = anthranilate + L-alanine + H(+) [RHEA:16813]
  3-hydroxy-L-kynurenine + H2O = 3-hydroxyanthranilate + L-alanine + H(+) [RHEA:25143]
